MapMan bin: Protein homeostasis > ubiquitin-proteasome system > 26S proteasome > 19S regulatory particle > non-ATPase components > regulatory component RPN7
Species: Musa acuminata
Database: MapMan bin assignment (PLAZA 5.0)
Identifier: 19.2.5.2.2.6
Parent bin: Protein homeostasis > ubiquitin-proteasome system > 26S proteasome > 19S regulatory particle > non-ATPase components

Genes assigned to this bin (3):
- Ma06_g13560
- Ma08_g19050
- Ma10_g16670
